Organism: Halovenus carboxidivorans. Proteins placed by automatic annotation (unreviewed entries).

Sub-pathway: FAD from FMN
Step 1 of 1: FAD synthase (EC 2.7.7.2). Genes: ribL (GRX03_11265, A0A6B0T5E9)
  FMN + ATP + H(+) = FAD + diphosphate [RHEA:17237]

Pathway: FAD biosynthesis (cofactor biosynthesis) in Halovenus carboxidivorans.
